Organism: Mus musculus
Source: Rat Genome Database disease ontology annotations
Evidence codes: ISO sequence orthology

Genes annotated directly (7):
- Ager (advanced glycosylation end product-specific receptor): ISO PMID:23069071 | treatment, ISO PMID:23069071
- Crhr1 (corticotropin releasing hormone receptor 1): ISO PMID:19572944
- Eln (elastin): ISO PMID:8763587
- H2-Eb1 (histocompatibility 2, class II antigen E beta): susceptibility, ISO PMID:32567246
- H2-Q1 (histocompatibility 2, Q region locus 1): susceptibility, ISO PMID:32567246
- Ucn (urocortin): ISO PMID:19572944
- Vcam1 (vascular cell adhesion molecule 1): ISO PMID:12086338; ISO PMID:23069071

Disease: thromboangiitis obliterans
A non-atherosclerotic, inflammatory thrombotic disease that commonly involves small and medium-sized arteries or veins in the extremities. It is characterized by occlusive THROMBOSIS and FIBROSIS in the vascular wall leading to digital and limb ISCHEMIA and ulcerations. Thromboangiitis obliterans is highly associated with tobacco smoking.
Identifier: DOID:12918
Synonyms: Buerger's disease; Buerger disease; presenile gangrene; thromboangitis obliterans
Parent terms: is a peripheral vascular disease; is a vasculitis; is a Arterial Occlusive Diseases
